AMP biosynthesis via salvage pathway in Aquipseudomonas alcaligenes NBRC 14159

Class: Purine metabolism. Proteins placed by automatic annotation (unreviewed entries).

Sub-pathway: AMP from ADP
Step 1 of 1: adenylate kinase (EC 2.7.4.3). Genes: adk (PA6_018_00770, U3AZQ2)
  AMP + ATP = 2 ADP [RHEA:12973]

Sub-pathway: AMP from adenine
Step 1 of 1: adenine phosphoribosyltransferase (EC 2.4.2.7). Genes: apt (PA6_007_00380, U2ZKS2)
  AMP + diphosphate = 5-phospho-alpha-D-ribose 1-diphosphate + adenine [RHEA:16609]
